CTP biosynthesis via de novo pathway in Acinetobacter silvestris

Class: Pyrimidine metabolism. Proteins placed by automatic annotation (unreviewed entries).

Sub-pathway: UDP from UMP (UMPK route)
Step 1 of 1: UMP kinase (EC 2.7.4.22). Genes: pyrH (B9T28_03560, A0A1Y3CKE3)
  UMP + ATP = UDP + ADP [RHEA:24400]

Sub-pathway: CTP from UDP
Step 2 of 2: CTP synthase (glutamine hydrolyzing) (EC 6.3.4.2). Genes: pyrG (B9T28_03605, A0A1Y3CIC4)
  UTP + L-glutamine + ATP + H2O = CTP + L-glutamate + ADP + phosphate + 2 H(+) [RHEA:26426]
  L-glutamine + H2O = L-glutamate + NH4(+) [RHEA:15889]
  UTP + NH4(+) + ATP = CTP + ADP + phosphate + 2 H(+) [RHEA:16597]
